Pathway: beta-Alanine metabolism - Branchiostoma belcheri (Belcher's lancelet)
KEGG pathway bbel00410
Organism: Branchiostoma belcheri (Belcher's lancelet) (Eukaryotes > Animals > other Chordates > Cephalochordates)
Projected from a reference pathway through KEGG orthologs, so not all of it need apply to this organism.
Class: Metabolism > Metabolism of other amino acids

## Pyrimidine degradation, uracil => beta-alanine, thymine => 3-aminoisobutanoate (module M00046, complete in this genome)
1) Uracil <=> 5,6-Dihydrouracil. 5,6-Dihydrouracil + NADP+ <=> Uracil + NADPH + H+ (R00978, EC 1.3.1.2). Catalysed by dihydropyrimidine dehydrogenase (NADP+): 109476104.
2) 5,6-Dihydrouracil <=> 3-Ureidopropionate. 5,6-Dihydrouracil + H2O <=> 3-Ureidopropionate (R02269, EC 3.5.2.2). Catalysed by dihydropyrimidinase: 109471173, 109478552, 109483135.
3) 3-Ureidopropionate <=> beta-Alanine. 3-Ureidopropionate + H2O <=> beta-Alanine + CO2 + Ammonia (R00905, EC 3.5.1.6). Catalysed by beta-ureidopropionase: 109466798.
4) New starting compound: Thymine => (R)-5,6-Dihydrothymine. (R)-5,6-Dihydrothymine + NADP+ <=> Thymine + NADPH + H+ (R01415, EC 1.3.1.2). Catalysed by dihydropyrimidine dehydrogenase (NADP+): 109476104.
5) (R)-5,6-Dihydrothymine => (R)-3-Ureidoisobutyrate. (R)-5,6-Dihydrothymine + H2O <=> (R)-3-Ureidoisobutyrate (R03055, EC 3.5.2.2). Catalysed by dihydropyrimidinase: 109471173, 109478552, 109483135.
6) (R)-3-Ureidoisobutyrate => (R)-3-Amino-2-methylpropanoate. (R)-3-Ureidoisobutyrate + H2O <=> (R)-3-Amino-2-methylpropanoate + CO2 + Ammonia (R04666, EC 3.5.1.6). Catalysed by beta-ureidopropionase: 109466798.

## Malonate semialdehyde pathway, propanoyl-CoA => acetyl-CoA (module M00013, partly present)
1) Propanoyl-CoA <=> Propenoyl-CoA. Electron-transferring flavoprotein + Propanoyl-CoA <=> Reduced electron-transferring flavoprotein + Propenoyl-CoA (R04432, EC 1.3.8.1). Catalysed by butyryl-CoA dehydrogenase: 109481233. Alternatively: Propanoyl-CoA + Oxygen <=> Propenoyl-CoA + Hydrogen peroxide (R12356, EC 1.3.3.6). Catalysed by acyl-CoA oxidase: 109473090.
2) Propenoyl-CoA <=> 3-Hydroxypropionyl-CoA. 3-Hydroxypropionyl-CoA <=> Propenoyl-CoA + H2O (R03045, EC 4.2.1.17). Catalysed by enoyl-CoA hydratase: 109464975; enoyl-CoA hydratase / 3-hydroxyacyl-CoA dehydrogenase / 3,2-trans-enoyl-CoA isomerase: 109465671, 109480267; enoyl-CoA hydratase / long-chain 3-hydroxyacyl-CoA dehydrogenase: 109480946.
3) 3-Hydroxypropionyl-CoA <=> 3-Hydroxypropanoate. 3-Hydroxypropanoate + CoA <=> 3-Hydroxypropionyl-CoA + H2O (R03158, EC 3.1.2.4). Catalysed by 3-hydroxyisobutyryl-CoA hydrolase: 109470197.
4) 3-Hydroxypropanoate <=> 3-Oxopropanoate. Reaction R01608. No gene is listed for this step.
5) 3-Oxopropanoate => Acetyl-CoA. 3-Oxopropanoate + CoA + NAD+ <=> Acetyl-CoA + CO2 + NADH + H+ (R00705, EC 1.2.1.18, 1.2.1.27). Catalysed by malonate-semialdehyde dehydrogenase (acetylating) / methylmalonate-semialdehyde dehydrogenase: 109470998. Alternatively: 3-Oxopropanoate + CoA + NADP+ <=> Acetyl-CoA + CO2 + NADPH + H+ (R00706, EC 1.2.1.18). Catalysed by malonate-semialdehyde dehydrogenase (acetylating) / methylmalonate-semialdehyde dehydrogenase: 109470998.

## Further reactions
- beta-Alanine <=> 3-Oxopropanoate. beta-Alanine + 2-Oxoglutarate <=> 3-Oxopropanoate + L-Glutamate (R00908, EC 2.6.1.19). Catalysed by 4-aminobutyrate aminotransferase / (S)-3-amino-2-methylpropionate transaminase: 109462863.
- Carnosine => beta-Alanine + L-Histidine. Carnosine + H2O <=> beta-Alanine + L-Histidine (R01166, EC 3.4.13.18). Catalysed by cytosolic nonspecific dipeptidase: 109475613.
- L-Aspartate => beta-Alanine. L-Aspartate <=> beta-Alanine + CO2 (R00489, EC 4.1.1.11, 4.1.1.15). Catalysed by glutamate decarboxylase: 109469480; sulfinoalanine decarboxylase / aspartate 1-decarboxylase: 109475793.
- Malonyl-CoA => Acetyl-CoA. Malonyl-CoA <=> Acetyl-CoA + CO2 (R00233, EC 4.1.1.9). Catalysed by malonyl-CoA decarboxylase: 109487343.
- Spermine => Spermidine + 3-Aminopropanal. Spermine + Oxygen + H2O <=> Spermidine + 3-Aminopropanal + Hydrogen peroxide (R09076, EC 1.5.3.16). Catalysed by spermine oxidase: 109475434; polyamine oxidase: 109468000, 109472590, 109472893, 109481121.
- 3-Aminopropanal => beta-Alanine. 3-Aminopropanal + NAD+ + H2O <=> beta-Alanine + NADH + H+ (R00904, EC 1.2.1.3). Catalysed by aldehyde dehydrogenase (NAD+): 109463444, 109467600, 109476506; aldehyde dehydrogenase family 9 member A1: 109466188; aldehyde dehydrogenase family 7 member A1: 109476845.
- Spermidine => 1,3-Diaminopropane + 4-Aminobutyraldehyde. Spermidine + Oxygen + H2O <=> 1,3-Diaminopropane + 4-Aminobutyraldehyde + Hydrogen peroxide (R01914, EC 1.5.3.14). Catalysed by polyamine oxidase: 109468000, 109472590, 109472893, 109481121.
- 4-Aminobutyraldehyde => 4-Aminobutanoate. 4-Aminobutyraldehyde + NAD+ + H2O <=> 4-Aminobutanoate + NADH + H+ (R02549, EC 1.2.1.3). Catalysed by aldehyde dehydrogenase (NAD+): 109463444, 109467600, 109476506; aldehyde dehydrogenase family 9 member A1: 109466188; aldehyde dehydrogenase family 7 member A1: 109476845.

## Modules complete in this genome
- Pyrimidine degradation, uracil => beta-alanine, thymine => 3-aminoisobutanoate (M00046)
